Tetrahydrofolate biosynthesis in Calidifontibacillus erzurumensis

Class: Cofactor biosynthesis. Proteins placed by automatic annotation (unreviewed entries).

Sub-pathway: 2-amino-4-hydroxy-6-hydroxymethyl-7,8-dihydropteridine diphosphate from 7,8-dihydroneopterin triphosphate
Step 3 of 4: dihydroneopterin aldolase (EC 4.1.2.25). Genes: folB (HR057_14260, A0A8J8GGS9)
  7,8-dihydroneopterin = 6-hydroxymethyl-7,8-dihydropterin + glycolaldehyde [RHEA:10540]
Step 4 of 4: 2-amino-4-hydroxy-6-hydroxymethyldihydropteridine diphosphokinase (EC 2.7.6.3). Genes: folK (HR057_14265, A0A8J8GGE0)
  6-hydroxymethyl-7,8-dihydropterin + ATP = (7,8-dihydropterin-6-yl)methyl diphosphate + AMP + H(+) [RHEA:11412]

Sub-pathway: 7,8-dihydrofolate from 2-amino-4-hydroxy-6-hydroxymethyl-7,8-dihydropteridine diphosphate and 4-aminobenzoate
Step 1 of 2: dihydropteroate synthase (EC 2.5.1.15). Genes: folP (HR057_14255, A0A8J8KFH3)
  (7,8-dihydropterin-6-yl)methyl diphosphate + 4-aminobenzoate = 7,8-dihydropteroate + diphosphate [RHEA:19949]

Sub-pathway: 5,6,7,8-tetrahydrofolate from 7,8-dihydrofolate
Step 1 of 1: dihydrofolate reductase (EC 1.5.1.3). Genes: HR057_03920 (A0A8J8GC16)
  (6S)-5,6,7,8-tetrahydrofolate + NADP(+) = 7,8-dihydrofolate + NADPH + H(+) [RHEA:15009]
